Gut microbiome atlas model msp_0737: Taurine and hypotaurine metabolism
Organism: unclassified Clostridiales Family XIII. Incertae Sedis (metagenomic species pangenome msp_0737)
3 reactions.
The model file names no subsystems; reactions are grouped by the subsystem or pathway that their identifiers have in BiGG, VMH, KEGG or MetaCyc, so a group may be only a fragment of its pathway.

- Phosphate + Acetyl-CoA + H+ <=> CoA + Acetylphosphate in the cytosol. Acetyl-CoA:orthophosphate acetyltransferase (EC 2.3.1.8), no gene assigned.
- ADP + Acetylphosphate => ATP + Acetate + H+ in the cytosol. ATP:acetate phosphotransferase (EC 2.7.2.1, 2.7.2.15), no gene assigned.
- H2O + NAD + 3-Sulfinoalanine => NADH + H+ + L-Cysteate in the cytosol. rxn01758, no gene assigned.